One subsystem of EMBL GEMs Phoenicibacter massiliensis Marseille P3241, a genome-scale metabolic model of Phoenicibacter massiliensis Marseille P3241: 6 reactions and 5 genes.
The model file names no subsystems; reactions are grouped by the subsystem or pathway that their identifiers have in BiGG, VMH, KEGG or MetaCyc, so a group may be only a fragment of its pathway.

- ATP + Formate + 5,6,7,8-Tetrahydrofolate -> 10-Formyltetrahydrofolate + ADP + Phosphate in the cytosol. Formate-tetrahydrofolate ligase (EC 6.3.4.3), encoded by WP_079536892.1.
- H2O + 5,10-Methenyltetrahydrofolate <-> 10-Formyltetrahydrofolate + H+ in the cytosol. Methenyltetrahydrofolate cyclohydrolase (EC 3.5.4.9), encoded by WP_079535821.1 or WP_079536894.1.
- Glycolaldehyde + H2O + Nicotinamide adenine dinucleotide -> Glycolate + 2 H+ + Nicotinamide adenine dinucleotide - reduced in the cytosol. Glycolaldehyde dehydrogenase (EC 1.2.1.21), no gene assigned.
- 5,10-Methylenetetrahydrofolate + Nicotinamide adenine dinucleotide phosphate <-> 5,10-Methenyltetrahydrofolate + Nicotinamide adenine dinucleotide phosphate - reduced in the cytosol. Methylenetetrahydrofolate dehydrogenase (NADP) (EC 1.5.1.5), encoded by WP_079536894.1.
- H2O + 5,10-Methenyltetrahydrofolate -> 5-Formyltetrahydrofolate + H+ in the cytosol. Tetrahydrofolate aminomethyltransferase (EC 2.1.2.10), encoded by WP_079535181.1.
- 5-Formyltetrahydrofolate + H+ -> H2O + 5,10-Methenyltetrahydrofolate in the cytosol. Aminomethyltransferase (EC 2.1.2.10), encoded by WP_079535291.1.

Genes: WP_079535291.1, WP_079536892.1, WP_079535821.1, WP_079536894.1, WP_079535181.1

Subsystem: Folate Metabolism